Organism: Kalanchoe laxiflora
Source: PlantRegMap (part 1 of 2)
Method: promoter scan with the factor's binding motif, no further support

Genes with the motif in their promoter (2380):
Kaladp0277s0001 Kaladp0053s0135 Kaladp0016s0155 Kaladp0006s0129 Kaladp0040s0669 Kaladp0086s0052 Kaladp0048s0947 Kaladp0002s0030 Kaladp0095s0153 Kaladp0011s1031 Kaladp0011s0349 Kaladp0082s0140 Kaladp0081s0211 Kaladp0082s0182 Kaladp0045s0027 Kaladp0062s0149 Kaladp0076s0297 Kaladp0068s0286 Kaladp0098s0014 Kaladp0092s0211 Kaladp0607s0015 Kaladp0058s0524 Kaladp0081s0235 Kaladp0103s0033 Kaladp0095s0414
Kaladp0043s0241 Kaladp0046s0217 Kaladp0060s0259 Kaladp0103s0006 Kaladp0035s0073 Kaladp0008s0893 Kaladp0009s0019 Kaladp0037s0214 Kaladp0045s0321 Kaladp0006s0128 Kaladp0092s0088 Kaladp0011s0170 Kaladp0037s0039 Kaladp0979s0004 Kaladp0083s0009 Kaladp0024s0961 Kaladp1303s0002 Kaladp0040s0712 Kaladp0053s0567 Kaladp0074s0065 Kaladp0055s0095 Kaladp0878s0011 Kaladp0088s0023 Kaladp1244s0002 Kaladp0008s0518
Kaladp0039s0008 Kaladp0001s0238 Kaladp0089s0124 Kaladp0030s0152 Kaladp0080s0156 Kaladp0921s0017 Kaladp0824s0031 Kaladp0048s0369 Kaladp0008s0755 Kaladp0081s0039 Kaladp0093s0009 Kaladp0037s0379 Kaladp0011s0528 Kaladp0060s0312 Kaladp0060s0203 Kaladp0003s0140 Kaladp0674s0191 Kaladp0048s0428 Kaladp0005s0037 Kaladp0033s0097 Kaladp0053s0652 Kaladp0093s0039 Kaladp0033s0157 Kaladp0020s0160 Kaladp1142s0002
Kaladp0068s0178 Kaladp0015s0214 Kaladp0064s0002 Kaladp0050s0099 Kaladp0012s0088 Kaladp0008s0335 Kaladp0061s0102 Kaladp1117s0001 Kaladp0048s0099 Kaladp0015s0030 Kaladp0060s0092 Kaladp0045s0065 Kaladp0078s0034 Kaladp0055s0059 Kaladp0772s0001 Kaladp0045s0518 Kaladp0050s0053 Kaladp0674s0128 Kaladp0053s0389 Kaladp0515s0181 Kaladp0053s0536 Kaladp0024s0883 Kaladp0027s0068 Kaladp0001s0087 Kaladp0060s0200
Kaladp0055s0206 Kaladp0053s0084 Kaladp0045s0508 Kaladp0964s0019 Kaladp0095s0460 Kaladp0040s0292 Kaladp0040s0238 Kaladp0024s0012 Kaladp0037s0290 Kaladp0046s0285 Kaladp0040s0440 Kaladp0071s0259 Kaladp0101s0018 Kaladp0040s0685 Kaladp0024s0839 Kaladp0034s0191 Kaladp0039s0564 Kaladp0058s0062 Kaladp0095s0635 Kaladp0092s0205 Kaladp0515s0058 Kaladp0048s0241 Kaladp0055s0157 Kaladp0037s0008 Kaladp0059s0133
Kaladp0098s0188 Kaladp0053s0488 Kaladp0095s0197 Kaladp0011s1181 Kaladp0095s0066 Kaladp0079s0052 Kaladp1038s0008 Kaladp0395s0021 Kaladp0048s0582 Kaladp0046s0221 Kaladp0092s0025 Kaladp0040s0149 Kaladp0442s0042 Kaladp0010s0212 Kaladp0087s0050 Kaladp0030s0021 Kaladp0069s0040 Kaladp0015s0016 Kaladp0053s0001 Kaladp0033s0267 Kaladp0089s0010 Kaladp0035s0044 Kaladp0001s0019 Kaladp0048s0212 Kaladp0053s0632
Kaladp0877s0001 Kaladp0262s0009 Kaladp0048s0864 Kaladp0520s0019 Kaladp0002s0045 Kaladp0039s0670 Kaladp1138s0002 Kaladp0018s0133 Kaladp0092s0078 Kaladp0045s0037 Kaladp0024s0744 Kaladp0050s0230 Kaladp0048s0492 Kaladp0798s0002 Kaladp1119s0002 Kaladp0070s0067 Kaladp1314s0004 Kaladp0003s0001 Kaladp0424s0002 Kaladp0004s0021 Kaladp1316s0002 Kaladp0550s0045 Kaladp0081s0304 Kaladp0093s0111 Kaladp0630s0060
Kaladp0493s0006 Kaladp0055s0336 Kaladp0538s0018 Kaladp0040s0728 Kaladp0008s0776 Kaladp1016s0008 Kaladp0048s0167 Kaladp0052s0003 Kaladp0867s0043 Kaladp0055s0518 Kaladp0019s0150 Kaladp0084s0094 Kaladp0066s0052 Kaladp0072s0006 Kaladp0061s0001 Kaladp0055s0091 Kaladp0010s0041 Kaladp0044s0075 Kaladp1319s0035 Kaladp0016s0205 Kaladp0060s0178 Kaladp0515s0208 Kaladp0041s0021 Kaladp0955s0005 Kaladp0006s0005
Kaladp0835s0003 Kaladp1303s0003 Kaladp0062s0134 Kaladp0095s0757 Kaladp0042s0270 Kaladp0040s0714 Kaladp0674s0029 Kaladp0001s0055 Kaladp0024s0366 Kaladp0058s0391 Kaladp0014s0021 Kaladp0008s0035 Kaladp0197s0005 Kaladp0011s1230 Kaladp0076s0116 Kaladp0003s0161 Kaladp0032s0120 Kaladp0057s0017 Kaladp0008s0775 Kaladp0058s0134 Kaladp0079s0096 Kaladp1319s0015 Kaladp0024s0191 Kaladp0071s0232 Kaladp0016s0049
Kaladp0076s0264 Kaladp0039s0443 Kaladp0087s0162 Kaladp0037s0090 Kaladp0003s0038 Kaladp1319s0007 Kaladp0008s0486 Kaladp0046s0290 Kaladp0009s0062 Kaladp0002s0004 Kaladp1038s0009 Kaladp0375s0019 Kaladp0068s0271 Kaladp0081s0051 Kaladp0005s0058 Kaladp0095s0404 Kaladp0076s0098 Kaladp0011s1299 Kaladp0062s0068 Kaladp0076s0409 Kaladp0092s0221 Kaladp0100s0036 Kaladp0046s0093 Kaladp0067s0016 Kaladp0034s0054
Kaladp0610s0003 Kaladp0037s0175 Kaladp0069s0004 Kaladp0020s0166 Kaladp0002s0072 Kaladp0037s0197 Kaladp0039s0368 Kaladp0008s0255 Kaladp0013s0003 Kaladp0048s0707 Kaladp0039s0126 Kaladp0048s0500 Kaladp0018s0014 Kaladp0081s0312 Kaladp0064s0096 Kaladp0102s0031 Kaladp0152s0016 Kaladp0070s0098 Kaladp0069s0111 Kaladp0028s0089 Kaladp0016s0014 Kaladp0015s0026 Kaladp0095s0699 Kaladp0067s0160 Kaladp0080s0076
Kaladp0047s0178 Kaladp0032s0255 Kaladp0012s0035 Kaladp0008s0794 Kaladp0011s0797 Kaladp0771s0001 Kaladp0001s0025 Kaladp0489s0004 Kaladp0008s0765 Kaladp0091s0097 Kaladp0034s0055 Kaladp0032s0050 Kaladp0024s0290 Kaladp0010s0109 Kaladp0042s0093 Kaladp0039s0249 Kaladp0016s0169 Kaladp0057s0010 Kaladp0061s0055 Kaladp0074s0047 Kaladp0097s0002 Kaladp0067s0154 Kaladp0098s0178 Kaladp0033s0081 Kaladp0101s0061
Kaladp0671s0022 Kaladp1006s0022 Kaladp0062s0052 Kaladp1322s0001 Kaladp0049s0055 Kaladp0039s0421 Kaladp1205s0001 Kaladp0058s0014 Kaladp0095s0775 Kaladp0088s0056 Kaladp0062s0161 Kaladp0053s0309 Kaladp1318s0001 Kaladp0055s0181 Kaladp0033s0144 Kaladp0538s0021 Kaladp0059s0110 Kaladp0095s0122 Kaladp0009s0033 Kaladp0102s0160 Kaladp0016s0172 Kaladp0422s0003 Kaladp0095s0482 Kaladp0042s0331 Kaladp0025s0045
Kaladp0024s0730 Kaladp0034s0041 Kaladp1262s0009 Kaladp0033s0275 Kaladp0040s0596 Kaladp0053s0108 Kaladp0019s0086 Kaladp0085s0111 Kaladp0033s0031 Kaladp0674s0133 Kaladp0099s0065 Kaladp0059s0350 Kaladp0048s0954 Kaladp0131s0021 Kaladp0034s0108 Kaladp0015s0116 Kaladp0011s0642 Kaladp0020s0145 Kaladp0053s0358 Kaladp0011s0386 Kaladp0078s0010 Kaladp0098s0208 Kaladp0616s0002 Kaladp0008s0902 Kaladp0095s0637
Kaladp0034s0152 Kaladp0101s0134 Kaladp0011s0189 Kaladp0048s0288 Kaladp0058s0133 Kaladp0808s0004 Kaladp0067s0035 Kaladp0277s0002 Kaladp1129s0043 Kaladp0067s0278 Kaladp0037s0058 Kaladp0053s0263 Kaladp0039s0662 Kaladp0065s0011 Kaladp0024s0943 Kaladp0094s0082 Kaladp0016s0306 Kaladp0047s0010 Kaladp0247s0009 Kaladp0024s0251 Kaladp0076s0230 Kaladp0040s0532 Kaladp0056s0085 Kaladp0058s0430 Kaladp0060s0249
Kaladp0023s0018 Kaladp0058s0342 Kaladp0071s0205 Kaladp0058s0216 Kaladp0080s0162 Kaladp0095s0360 Kaladp0029s0116 Kaladp0067s0041 Kaladp0075s0048 Kaladp0095s0661 Kaladp0878s0029 Kaladp0011s1200 Kaladp0046s0082 Kaladp0008s0539 Kaladp0057s0086 Kaladp0019s0069 Kaladp0048s0106 Kaladp0011s0651 Kaladp0050s0004 Kaladp0035s0026 Kaladp0050s0125 Kaladp0047s0091 Kaladp0081s0224 Kaladp1006s0007 Kaladp0334s0001
Kaladp0033s0030 Kaladp0515s0049 Kaladp0068s0105 Kaladp0058s0415 Kaladp0069s0113 Kaladp0577s0013 Kaladp0093s0049 Kaladp0075s0070 Kaladp0046s0259 Kaladp0048s0097 Kaladp0001s0184 Kaladp0040s0208 Kaladp0060s0256 Kaladp0071s0410 Kaladp0099s0074 Kaladp0008s0566 Kaladp0045s0531 Kaladp0059s0013 Kaladp0878s0002 Kaladp0047s0211 Kaladp0071s0422 Kaladp0031s0136 Kaladp0059s0141 Kaladp0031s0069 Kaladp0058s0575
Kaladp0586s0005 Kaladp0674s0089 Kaladp0095s0392 Kaladp0008s0509 Kaladp0059s0275 Kaladp0068s0215 Kaladp0061s0171 Kaladp0031s0078 Kaladp0037s0061 Kaladp0038s0037 Kaladp0092s0011 Kaladp0015s0144 Kaladp0016s0160 Kaladp0059s0083 Kaladp0515s0201 Kaladp0016s0348 Kaladp0039s0478 Kaladp0058s0222 Kaladp0011s0126 Kaladp0096s0051 Kaladp0010s0167 Kaladp0488s0022 Kaladp0071s0104 Kaladp0043s0066 Kaladp0046s0341
Kaladp0034s0068 Kaladp0042s0239 Kaladp0004s0014 Kaladp0014s0011 Kaladp0001s0005 Kaladp0071s0115 Kaladp0058s0017 Kaladp0042s0137 Kaladp0809s0141 Kaladp0046s0332 Kaladp0027s0038 Kaladp0003s0114 Kaladp0055s0042 Kaladp0032s0179 Kaladp0084s0099 Kaladp0100s0034 Kaladp0095s0163 Kaladp0039s0731 Kaladp0095s0773 Kaladp1144s0005 Kaladp0053s0456 Kaladp0020s0139 Kaladp0045s0438 Kaladp0058s0504 Kaladp0926s0010
Kaladp0033s0106 Kaladp0065s0056 Kaladp0012s0081 Kaladp0039s0686 Kaladp0803s0001 Kaladp0016s0295 Kaladp1222s0080 Kaladp0040s0722 Kaladp0026s0154 Kaladp0037s0166 Kaladp0076s0020 Kaladp0048s0566 Kaladp0056s0051 Kaladp0083s0039 Kaladp0034s0060 Kaladp0027s0044 Kaladp0040s0266 Kaladp0012s0040 Kaladp0060s0417 Kaladp0059s0274 Kaladp0003s0124 Kaladp0058s0394 Kaladp0167s0003 Kaladp0070s0047 Kaladp0042s0067
Kaladp0045s0033 Kaladp0015s0031 Kaladp0069s0026 Kaladp1304s0006 Kaladp0047s0068 Kaladp0044s0011 Kaladp0071s0169 Kaladp0045s0290 Kaladp0809s0072 Kaladp1324s0019 Kaladp0427s0023 Kaladp0011s0377 Kaladp0170s0003 Kaladp0034s0066 Kaladp0045s0378 Kaladp0096s0077 Kaladp0059s0139 Kaladp0031s0102 Kaladp0027s0056 Kaladp0095s0391 Kaladp0095s0318 Kaladp0062s0187 Kaladp0092s0169 Kaladp0048s0490 Kaladp0042s0363
Kaladp0081s0040 Kaladp0076s0392 Kaladp0027s0045 Kaladp1262s0006 Kaladp0046s0112 Kaladp0081s0380 Kaladp0011s1036 Kaladp0053s0078 Kaladp0058s0373 Kaladp0076s0410 Kaladp0843s0003 Kaladp0098s0045 Kaladp0012s0105 Kaladp0017s0039 Kaladp0023s0019 Kaladp0008s0787 Kaladp0048s0355 Kaladp0022s0115 Kaladp0081s0267 Kaladp0053s0516 Kaladp0032s0143 Kaladp0023s0006 Kaladp0049s0037 Kaladp0671s0016 Kaladp0255s0007
Kaladp0053s0265 Kaladp0055s0058 Kaladp0024s0229 Kaladp0060s0183 Kaladp0046s0097 Kaladp0024s0307 Kaladp0053s0446 Kaladp0094s0099 Kaladp0040s0400 Kaladp0011s0860 Kaladp0032s0338 Kaladp0058s0276 Kaladp0066s0001 Kaladp0022s0144 Kaladp0026s0099 Kaladp0066s0054 Kaladp0011s1279 Kaladp0561s0002 Kaladp0068s0044 Kaladp0048s0644 Kaladp0094s0007 Kaladp0037s0110 Kaladp0058s0364 Kaladp0001s0265 Kaladp0028s0014
Kaladp0022s0102 Kaladp0082s0016 Kaladp0103s0037 Kaladp0004s0039 Kaladp1129s0016 Kaladp0048s0230 Kaladp0100s0045 Kaladp0081s0358 Kaladp0047s0144 Kaladp0068s0244 Kaladp0080s0062 Kaladp0515s0200 Kaladp0027s0033 Kaladp0011s0873 Kaladp0092s0208 Kaladp0921s0018 Kaladp0036s0228 Kaladp0018s0141 Kaladp0062s0153 Kaladp0024s0704 Kaladp0019s0078 Kaladp0008s0551 Kaladp0095s0178 Kaladp0058s0259 Kaladp0042s0228
Kaladp0048s0538 Kaladp0040s0580 Kaladp0010s0016 Kaladp0868s0007 Kaladp0079s0149 Kaladp0033s0265 Kaladp0053s0176 Kaladp0048s0720 Kaladp0047s0207 Kaladp0053s0091 Kaladp0515s0144 Kaladp0029s0034 Kaladp0095s0471 Kaladp0024s0990 Kaladp1310s0009 Kaladp0131s0004 Kaladp0050s0205 Kaladp0055s0421 Kaladp0089s0131 Kaladp0015s0164 Kaladp0087s0038 Kaladp0076s0339 Kaladp0011s1082 Kaladp0606s0019 Kaladp0037s0026
Kaladp0095s0065 Kaladp0048s0937 Kaladp0011s0364 Kaladp0036s0079 Kaladp1307s0001 Kaladp0021s0048 Kaladp0047s0040 Kaladp0674s0039 Kaladp0072s0068 Kaladp0747s0013 Kaladp0087s0179 Kaladp0081s0356 Kaladp0082s0171 Kaladp0033s0011 Kaladp0055s0378 Kaladp0080s0017 Kaladp0079s0150 Kaladp0102s0163 Kaladp0039s0196 Kaladp0515s0235 Kaladp0008s0638 Kaladp0060s0064 Kaladp0035s0060 Kaladp0016s0272 Kaladp0101s0252
Kaladp0095s0836 Kaladp0008s0797 Kaladp0075s0061 Kaladp0042s0056 Kaladp0041s0033 Kaladp0032s0360 Kaladp0068s0098 Kaladp0011s0861 Kaladp0046s0105 Kaladp0047s0045 Kaladp0006s0010 Kaladp0048s0665 Kaladp0061s0059 Kaladp0092s0157 Kaladp0037s0006 Kaladp0008s0138 Kaladp0037s0488 Kaladp0081s0102 Kaladp0042s0035 Kaladp0058s0302 Kaladp0071s0168 Kaladp0011s1194 Kaladp0044s0077 Kaladp0081s0155 Kaladp0088s0020
Kaladp0046s0143 Kaladp0250s0009 Kaladp0010s0171 Kaladp0011s1361 Kaladp0016s0215 Kaladp0018s0294 Kaladp0011s0131 Kaladp0042s0138 Kaladp0102s0150 Kaladp0071s0086 Kaladp0375s0015 Kaladp0102s0058 Kaladp1304s0003 Kaladp0840s0022 Kaladp0036s0142 Kaladp0868s0021 Kaladp0046s0108 Kaladp0040s0228 Kaladp0026s0016 Kaladp0096s0127 Kaladp0047s0025 Kaladp0040s0553 Kaladp0095s0231 Kaladp0040s0259 Kaladp0032s0268
Kaladp0095s0680 Kaladp1262s0002 Kaladp0016s0307 Kaladp0095s0429 Kaladp0039s0470 Kaladp0088s0109 Kaladp0630s0068 Kaladp0046s0115 Kaladp0010s0127 Kaladp0158s0010 Kaladp0472s0021 Kaladp0039s0192 Kaladp0048s0664 Kaladp0011s0263 Kaladp0048s0449 Kaladp0092s0204 Kaladp0008s0528 Kaladp0036s0169 Kaladp0036s0096 Kaladp0095s0670 Kaladp0053s0455 Kaladp0043s0178 Kaladp0061s0150 Kaladp0093s0031 Kaladp0001s0287
Kaladp0060s0184 Kaladp0101s0295 Kaladp0037s0419 Kaladp0081s0042 Kaladp0972s0007 Kaladp0046s0180 Kaladp0515s0237 Kaladp0028s0053 Kaladp0058s0212 Kaladp0070s0058 Kaladp0018s0118 Kaladp0008s0152 Kaladp0076s0005 Kaladp0045s0420 Kaladp0213s0003 Kaladp0058s0318 Kaladp0040s0248 Kaladp0040s0222 Kaladp0022s0092 Kaladp0048s0148 Kaladp0024s0826 Kaladp0011s0141 Kaladp0037s0480 Kaladp0060s0319 Kaladp0053s0466
Kaladp0068s0143 Kaladp0024s0023 Kaladp0089s0079 Kaladp0043s0007 Kaladp0008s0868 Kaladp0076s0418 Kaladp0095s0709 Kaladp0440s0003 Kaladp0082s0110 Kaladp0043s0003 Kaladp0032s0242 Kaladp0332s0003 Kaladp0073s0084 Kaladp0040s0607 Kaladp0058s0167 Kaladp0005s0043 Kaladp0066s0033 Kaladp0674s0121 Kaladp0046s0019 Kaladp0255s0008 Kaladp0066s0032 Kaladp0024s0509 Kaladp0067s0017 Kaladp0064s0140 Kaladp0059s0098
Kaladp0554s0003 Kaladp0095s0724 Kaladp0028s0025 Kaladp0018s0158 Kaladp0071s0359 Kaladp0674s0104 Kaladp0024s0504 Kaladp0003s0014 Kaladp0058s0151 Kaladp0008s0553 Kaladp0032s0040 Kaladp0003s0021 Kaladp0148s0001 Kaladp0072s0059 Kaladp0011s0163 Kaladp0080s0007 Kaladp0022s0018 Kaladp0101s0272 Kaladp0011s0165 Kaladp0098s0047 Kaladp0094s0119 Kaladp0005s0035 Kaladp0073s0140 Kaladp0048s0186 Kaladp0809s0138
Kaladp0053s0212 Kaladp0102s0146 Kaladp0079s0018 Kaladp0055s0198 Kaladp0037s0332 Kaladp0055s0380 Kaladp0469s0001 Kaladp0007s0083 Kaladp0008s0121 Kaladp1036s0003 Kaladp0028s0096 Kaladp0089s0018 Kaladp0053s0518 Kaladp0001s0021 Kaladp0024s0659 Kaladp0050s0284 Kaladp0053s0510 Kaladp1001s0006 Kaladp0059s0331 Kaladp0840s0032 Kaladp0048s0432 Kaladp0079s0154 Kaladp0018s0238 Kaladp0035s0015 Kaladp0040s0176
Kaladp0070s0080 Kaladp0093s0071 Kaladp0507s0001 Kaladp0034s0012 Kaladp0011s1190 Kaladp0086s0035 Kaladp0034s0208 Kaladp0048s0936 Kaladp0045s0528 Kaladp0042s0180 Kaladp0012s0064 Kaladp0047s0161 Kaladp0055s0230 Kaladp0039s0511 Kaladp0047s0020 Kaladp0091s0104 Kaladp0733s0001 Kaladp0016s0313 Kaladp0589s0013 Kaladp0921s0016 Kaladp0018s0115 Kaladp0078s0018 Kaladp0042s0352 Kaladp0042s0221 Kaladp1246s0007
Kaladp0055s0560 Kaladp0008s0379 Kaladp0055s0292 Kaladp0061s0127 Kaladp0046s0291 Kaladp0024s0319 Kaladp0058s0395 Kaladp0079s0017 Kaladp0028s0086 Kaladp0067s0092 Kaladp0024s0205 Kaladp0007s0092 Kaladp0053s0614 Kaladp0059s0268 Kaladp0048s0252 Kaladp0064s0154 Kaladp0095s0053 Kaladp0053s0178 Kaladp0070s0120 Kaladp0056s0049 Kaladp0055s0466 Kaladp0057s0107 Kaladp0079s0139 Kaladp0538s0016 Kaladp0045s0259
Kaladp0254s0002 Kaladp0608s0001 Kaladp0095s0142 Kaladp0674s0113 Kaladp0867s0036 Kaladp0055s0372 Kaladp0086s0064 Kaladp0079s0124 Kaladp0048s0450 Kaladp0011s0605 Kaladp0096s0159 Kaladp1182s0005 Kaladp0024s0506 Kaladp0089s0038 Kaladp0036s0123 Kaladp0040s0204 Kaladp0833s0005 Kaladp0001s0201 Kaladp0055s0471 Kaladp0071s0381 Kaladp0050s0166 Kaladp0095s0097 Kaladp0816s0003 Kaladp0059s0186 Kaladp0031s0010
Kaladp0045s0264 Kaladp0066s0016 Kaladp0040s0261 Kaladp0086s0022 Kaladp1324s0023 Kaladp0034s0207 Kaladp0053s0127 Kaladp0061s0034 Kaladp0255s0013 Kaladp0028s0029 Kaladp0058s0107 Kaladp0037s0164 Kaladp0168s0007 Kaladp0010s0027 Kaladp0058s0095 Kaladp0037s0423 Kaladp0100s0077 Kaladp0011s0579 Kaladp0868s0023 Kaladp0076s0383 Kaladp0058s0056 Kaladp0045s0088 Kaladp0071s0184 Kaladp0011s1367 Kaladp0011s0521
Kaladp0071s0231 Kaladp0088s0062 Kaladp0016s0141 Kaladp0024s0928 Kaladp0060s0376 Kaladp0053s0203 Kaladp0101s0016 Kaladp0867s0004 Kaladp0058s0418 Kaladp0095s0433 Kaladp0101s0280 Kaladp0045s0016 Kaladp0093s0124 Kaladp0041s0013 Kaladp0053s0121 Kaladp0878s0025 Kaladp0048s0704 Kaladp0046s0100 Kaladp0042s0078 Kaladp0071s0218 Kaladp0007s0047 Kaladp0011s0121 Kaladp0607s0016 Kaladp0029s0153 Kaladp0037s0458
Kaladp0071s0417 Kaladp0057s0027 Kaladp0045s0124 Kaladp0488s0009 Kaladp0060s0350 Kaladp0053s0089 Kaladp0351s0003 Kaladp0091s0184 Kaladp1006s0006 Kaladp0010s0162 Kaladp0037s0504 Kaladp0082s0103 Kaladp0059s0235 Kaladp0096s0057 Kaladp0024s0288 Kaladp0040s0484 Kaladp0515s0186 Kaladp0055s0075 Kaladp0087s0141 Kaladp0254s0010 Kaladp0016s0041 Kaladp0008s0873 Kaladp0010s0203 Kaladp0012s0063 Kaladp0015s0161
Kaladp0048s0214 Kaladp0095s0109 Kaladp0003s0065 Kaladp0102s0131 Kaladp0016s0028 Kaladp0040s0380 Kaladp0039s0068 Kaladp0061s0080 Kaladp0092s0149 Kaladp1222s0018 Kaladp0016s0122 Kaladp0395s0025 Kaladp0048s0550 Kaladp0053s0609 Kaladp0515s0182 Kaladp0048s0419 Kaladp0325s0002 Kaladp0042s0314 Kaladp0001s0035 Kaladp0068s0133 Kaladp0058s0634 Kaladp0024s0822 Kaladp0035s0045 Kaladp0058s0044 Kaladp0036s0062
Kaladp0003s0045 Kaladp0036s0313 Kaladp0034s0075 Kaladp0070s0188 Kaladp0033s0033 Kaladp0879s0001 Kaladp0053s0487 Kaladp0091s0169 Kaladp0081s0250 Kaladp0674s0091 Kaladp0094s0100 Kaladp0030s0116 Kaladp1129s0010 Kaladp0045s0206 Kaladp0201s0003 Kaladp0076s0285 Kaladp0021s0096 Kaladp0068s0149 Kaladp0071s0036 Kaladp0090s0085 Kaladp0040s0260 Kaladp0058s0607 Kaladp0877s0005 Kaladp0034s0112 Kaladp0018s0184
Kaladp0031s0114 Kaladp0024s0237 Kaladp0053s0563 Kaladp0058s0088 Kaladp0024s0513 Kaladp0076s0030 Kaladp0085s0049 Kaladp1207s0004 Kaladp1000s0001 Kaladp0050s0349 Kaladp0067s0296 Kaladp0040s0527 Kaladp0010s0085 Kaladp0085s0133 Kaladp0098s0044 Kaladp0081s0357 Kaladp0060s0366 Kaladp0101s0069 Kaladp0022s0001 Kaladp0058s0076 Kaladp1324s0018 Kaladp0026s0040 Kaladp0809s0122 Kaladp0002s0012 Kaladp0051s0098
Kaladp0082s0034 Kaladp0101s0135 Kaladp0152s0007 Kaladp0029s0037 Kaladp0011s0276 Kaladp1319s0027 Kaladp0037s0357 Kaladp0024s0985 Kaladp0053s0307 Kaladp0048s0079 Kaladp0081s0367 Kaladp0047s0003 Kaladp0957s0001 Kaladp0042s0068 Kaladp0055s0519 Kaladp0037s0420 Kaladp0039s0633 Kaladp0040s0008 Kaladp0053s0018 Kaladp0040s0623 Kaladp0232s0002 Kaladp0045s0367 Kaladp0008s0274 Kaladp0096s0018 Kaladp0053s0211
Kaladp0442s0046 Kaladp0081s0043 Kaladp1222s0072 Kaladp0016s0228 Kaladp0058s0089 Kaladp0036s0113 Kaladp0040s0010 Kaladp0067s0172 Kaladp0095s0742 Kaladp0060s0391 Kaladp0008s0741 Kaladp0018s0119 Kaladp0016s0099 Kaladp0067s0097 Kaladp0053s0106 Kaladp0278s0006 Kaladp0029s0114 Kaladp0020s0086 Kaladp0069s0047 Kaladp0068s0268 Kaladp0098s0054 Kaladp0821s0003 Kaladp0060s0168 Kaladp0045s0492 Kaladp1109s0009
Kaladp0009s0023 Kaladp0005s0059 Kaladp0010s0206 Kaladp0005s0011 Kaladp0011s1154 Kaladp0048s0093 Kaladp0095s0092 Kaladp0063s0047 Kaladp0058s0320 Kaladp0037s0356 Kaladp0515s0096 Kaladp0095s0337 Kaladp0011s1009 Kaladp0078s0022 Kaladp0057s0091 Kaladp0024s0754 Kaladp0048s0069 Kaladp0008s0849 Kaladp0423s0006 Kaladp0008s0622 Kaladp0032s0272 Kaladp0037s0300 Kaladp0095s0325 Kaladp0071s0383 Kaladp0045s0042
Kaladp0016s0339 Kaladp0036s0200 Kaladp0440s0001 Kaladp0100s0072 Kaladp0024s0753 Kaladp0062s0028 Kaladp0131s0019 Kaladp0059s0085 Kaladp0172s0022 Kaladp0021s0099 Kaladp0028s0101 Kaladp0011s1303 Kaladp0068s0353 Kaladp0048s0675 Kaladp0011s0035 Kaladp0081s0259 Kaladp0020s0140 Kaladp0053s0426 Kaladp0024s0272 Kaladp0062s0115 Kaladp0101s0291 Kaladp0005s0027 Kaladp0001s0175 Kaladp0011s1126 Kaladp0172s0010
Kaladp0098s0013 Kaladp0059s0340 Kaladp0058s0125 Kaladp0067s0183 Kaladp0015s0115 Kaladp0498s0003 Kaladp0058s0181 Kaladp0040s0265 Kaladp0057s0150 Kaladp0034s0096 Kaladp0032s0411 Kaladp0101s0043 Kaladp0070s0032 Kaladp0060s0282 Kaladp0053s0118 Kaladp0036s0128 Kaladp0050s0285 Kaladp0081s0008 Kaladp0010s0182 Kaladp0039s0300 Kaladp0068s0356 Kaladp0978s0001 Kaladp0028s0074 Kaladp0064s0147 Kaladp0009s0008
Kaladp0008s0221 Kaladp0019s0116 Kaladp0055s0556 Kaladp0058s0572 Kaladp0033s0066 Kaladp0053s0582 Kaladp0055s0501 Kaladp0061s0040 Kaladp0048s0045 Kaladp1314s0019 Kaladp0080s0013 Kaladp0809s0102 Kaladp1205s0003 Kaladp0102s0104 Kaladp0058s0160 Kaladp0088s0119 Kaladp0011s0344 Kaladp0039s0100 Kaladp0050s0342 Kaladp0100s0093 Kaladp0008s0848 Kaladp0084s0046 Kaladp1145s0002 Kaladp0058s0291 Kaladp0010s0057

Regulon: Kaladp0082s0003 targets
